Isoleucine, leucine, valine biosynthesis in Sinimarinibacterium NLF-5-8

Genome GCF_010092425.1 (Gammaproteobacteria); 10 of 11 orthologous groups present.

- IlvA, Threonine deaminase (COG1171; EC 4.3.1.19): GT972_RS09565 (WP_162078397.1, 520 aa)
- IlvB, Acetolactate synthase large subunit (COG0028; EC 2.2.1.6): GT972_RS00270 (WP_238388293.1, 616 aa)
- IlvH, Acetolactate synthase small subunit (COG0440; EC 2.2.1.6): GT972_RS00275 (WP_162076823.1, 164 aa)
- IlvC, Ketol-acid reductoisomerase (COG0059; EC 1.1.1.86): GT972_RS00280 (WP_162079388.1, 338 aa)
- IlvD, Dihydroxyacid dehydratase (COG0129; EC 4.2.1.9): GT972_RS01380 (WP_162076974.1, 620 aa)
- LeuA, Isopropylmalate synthase (COG0119; EC 2.3.3.13): GT972_RS00290 (WP_202922471.1, 564 aa), GT972_RS09665 (WP_162078413.1, 566 aa), GT972_RS13755 (WP_162079116.1, 348 aa), GT972_RS14660 (WP_162079284.1, 350 aa)
- LeuC, 3-isopropylmalate dehydratase large subunit (COG0065; EC 4.2.1.33): GT972_RS05095 (WP_238388388.1, 468 aa)
- LeuD, 3-isopropylmalate dehydratase small subunit (COG0066; EC 4.2.1.33): GT972_RS05090 (WP_162077640.1, 212 aa)
- IlvE, Branched-chain amino acid aminotransferase (COG0115; EC 2.6.1.42): GT972_RS00520 (WP_162076862.1, 307 aa), GT972_RS04490 (WP_162077529.1, 270 aa), GT972_RS14140 (WP_162079187.1, 357 aa)
- AspB, Alanine aminotransferase (COG0436; EC 2.6.1.2): GT972_RS01715 (WP_162077029.1, 394 aa), GT972_RS03935 (WP_162077431.1, 396 aa), GT972_RS04755 (WP_162077579.1, 408 aa)
Not found in this genome: TyrB (COG1448)
